Protein modification > phosphorylation > CAMK protein kinase superfamily > SNF1-related SnRK1 kinase complex > regulatory subunit betagamma
Cenchrus purpureus, MapMan bin assignment (PLAZA 5.0)

Identifier: 18.4.5.1.4
Parent bin: Protein modification > phosphorylation > CAMK protein kinase superfamily > SNF1-related SnRK1 kinase complex

Genes assigned to this bin (6):
- GWHGAORA023193
- GWHGAORA050192
- GWHGAORA050143
- GWHGAORA064349
- GWHGAORA061522
- GWHGAORA020625
